Gluconeogenesis in Mixia osmundae IAM 14324

Class: Carbohydrate biosynthesis. Proteins placed by automatic annotation (unreviewed entries).

Member: triose-phosphate isomerase (EC 5.3.1.1). Genes: Mo02913 (E5Q_02913, G7E089)
  D-glyceraldehyde 3-phosphate = dihydroxyacetone phosphate [RHEA:18585]
Member: phosphoenolpyruvate carboxykinase (ATP) (EC 4.1.1.49). Genes: Mo04319 (E5Q_04319, G7E481)
  oxaloacetate + ATP = phosphoenolpyruvate + ADP + CO2 [RHEA:18617]
Member: pyruvate carboxylase (EC 6.4.1.1). Genes: Mo02212 (E5Q_02212, G7DY97)
  hydrogencarbonate + pyruvate + ATP = oxaloacetate + ADP + phosphate + H(+) [RHEA:20844]
